Lipid IV(A) biosynthesis in Flaviaesturariibacter aridisoli

Class: Glycolipid biosynthesis. Proteins placed by automatic annotation (unreviewed entries).

Sub-pathway: lipid IV(A) from (3R)-3-hydroxytetradecanoyl-[acyl-carrier-protein] and UDP-N-acetyl-alpha-D-glucosamine
Step 2 of 6: UDP-3-O-acyl-N-acetylglucosamine deacetylase (EC 3.5.1.108). Genes: lpxC (E0486_00580, A0A4R4E7D5)
  a UDP-3-O-[(3R)-3-hydroxyacyl]-N-acetyl-alpha-D-glucosamine + H2O = a UDP-3-O-[(3R)-3-hydroxyacyl]-alpha-D-glucosamine + acetate [RHEA:67816]
Step 6 of 6: tetraacyldisaccharide 4'-kinase (EC 2.7.1.130). Genes: lpxK (E0486_12490, A0A4R4E288)
  a lipid A disaccharide + ATP = a lipid IVA + ADP + H(+) [RHEA:67840]
